Spermidine biosynthesis in Roseivirga spongicola

Class: Amine and polyamine biosynthesis. Proteins placed by automatic annotation (unreviewed entries).

Sub-pathway: spermidine from putrescine
Step 1 of 1: spermidine synthase (EC 2.5.1.16). Genes: speE (AWW68_12990, A0A150X4F6)
  S-adenosyl 3-(methylsulfanyl)propylamine + putrescine = S-methyl-5'-thioadenosine + spermidine + H(+) [RHEA:12721]
